Organism: Pseudomonas fulva 12-X. Proteins placed by automatic annotation (unreviewed entries).

Sub-pathway: chorismate from D-erythrose 4-phosphate and phosphoenolpyruvate
Step 1 of 7: 3-deoxy-7-phosphoheptulonate synthase (EC 2.5.1.54). Genes: Psefu_4434 (F6AB28), Psefu_2551 (F6AEU0)
  D-erythrose 4-phosphate + phosphoenolpyruvate + H2O = 7-phospho-2-dehydro-3-deoxy-D-arabino-heptonate + phosphate [RHEA:14717]
Step 2 of 7: 3-dehydroquinate synthase (EC 4.2.3.4). Genes: aroB (Psefu_0428, F6AGT2)
  7-phospho-2-dehydro-3-deoxy-D-arabino-heptonate = 3-dehydroquinate + phosphate [RHEA:21968]
Step 3 of 7: 3-dehydroquinate dehydratase (EC 4.2.1.10). Genes: aroQ (Psefu_1232, F6ADL9), aroQ (Psefu_2605, F6AFL4), aroQ (Psefu_4011, F6AJ13)
  3-dehydroquinate = 3-dehydroshikimate + H2O [RHEA:21096]
Step 4 of 7: shikimate dehydrogenase (NADP(+)) (EC 1.1.1.25). Genes: aroE (Psefu_0050, F6ACN0), aroE (Psefu_1231, F6ADL8), aroE (Psefu_2606, F6AFL5)
  shikimate + NADP(+) = 3-dehydroshikimate + NADPH + H(+) [RHEA:17737]
Step 5 of 7: shikimate kinase (EC 2.7.1.71). Genes: aroK (Psefu_0427, F6AGT1)
  shikimate + ATP = 3-phosphoshikimate + ADP + H(+) [RHEA:13121]
Step 6 of 7: 3-phosphoshikimate 1-carboxyvinyltransferase (EC 2.5.1.19). Genes: aroA (Psefu_2020, F6A964)
  3-phosphoshikimate + phosphoenolpyruvate = 5-O-(1-carboxyvinyl)-3-phosphoshikimate + phosphate [RHEA:21256]
Step 7 of 7: chorismate synthase (EC 4.2.3.5). Genes: aroC (Psefu_2081, F6A9Y0)
  5-O-(1-carboxyvinyl)-3-phosphoshikimate = chorismate + phosphate [RHEA:21020]

Pathway: chorismate biosynthesis (metabolic intermediate biosynthesis) in Pseudomonas fulva 12-X.
